Protein lipoylation via endogenous pathway in Halarcobacter mediterraneus

Class: Protein modification. Proteins placed by automatic annotation (unreviewed entries).

Sub-pathway: protein N(6)-(lipoyl)lysine from octanoyl-[acyl-carrier-protein]
Step 2 of 2: lipoyl synthase (EC 2.8.1.8). Genes: lipA (CP965_02955, A0A4Q1AW97)
  [[Fe-S] cluster scaffold protein carrying a second [4Fe-4S](2+) cluster] + N(6)-octanoyl-L-lysyl-[protein] + 2 oxidized [2Fe-2S]-[ferredoxin] + 2 S-adenosyl-L-methionine + 4 H(+) = [[Fe-S] cluster scaffold protein] + N(6)-[(R)-dihydrolipoyl]-L-lysyl-[protein] + 4 Fe(3+) + 2 hydrogen sulfide + 2 5'-deoxyadenosine + 2 L-methionine + 2 reduced [2Fe-2S]-[ferredoxin] [RHEA:16585]
